Organism: Marinobacter fuscus. Proteins placed by automatic annotation (unreviewed entries).

Sub-pathway: L-cysteine from L-serine
Step 2 of 2: cysteine synthase (EC 2.5.1.47). Genes: cysK (C7H09_15915, A0A2T1K4M6), C7H09_06940 (A0A2T1KKL9)
  O-acetyl-L-serine + hydrogen sulfide = L-cysteine + acetate [RHEA:14829]

Pathway: L-cysteine biosynthesis (amino-acid biosynthesis) in Marinobacter fuscus.
